Isoleucine, leucine, valine biosynthesis in Virgibacillus halodenitrificans Bac324

Genome GCF_003667805.1 (Bacilli); 10 of 11 orthologous groups present.

- IlvA, Threonine deaminase (COG1171; EC 4.3.1.19): D9778_RS01145 (WP_121614669.1, 326 aa), D9778_RS01220 (WP_231478729.1, 302 aa), D9778_RS01325 (WP_121614692.1, 314 aa)
- IlvB, Acetolactate synthase large subunit (COG0028; EC 2.2.1.6): D9778_RS01045 (WP_121614659.1, 591 aa), D9778_RS01185 (WP_060681627.1, 573 aa), D9778_RS03665 (WP_121614901.1, 571 aa), D9778_RS12705 (WP_121615715.1, 551 aa), D9778_RS19990 (WP_121616500.1, 591 aa)
- IlvH, Acetolactate synthase small subunit (COG0440; EC 2.2.1.6): D9778_RS01190 (WP_019376404.1, 172 aa)
- IlvC, Ketol-acid reductoisomerase (COG0059; EC 1.1.1.86): D9778_RS01195 (WP_019376403.1, 347 aa)
- IlvD, Dihydroxyacid dehydratase (COG0129; EC 4.2.1.9): D9778_RS01180 (WP_121614675.1, 561 aa)
- LeuA, Isopropylmalate synthase (COG0119; EC 2.3.3.13): D9778_RS01200 (WP_121614676.1, 516 aa), D9778_RS16775 (WP_121616091.1, 301 aa)
- LeuC, 3-isopropylmalate dehydratase large subunit (COG0065; EC 4.2.1.33): D9778_RS01210 (WP_071649359.1, 468 aa)
- LeuD, 3-isopropylmalate dehydratase small subunit (COG0066; EC 4.2.1.33): D9778_RS01215 (WP_019376399.1, 192 aa)
- IlvE, Branched-chain amino acid aminotransferase (COG0115; EC 2.6.1.42): D9778_RS01150 (WP_071649369.1, 284 aa), D9778_RS11720 (WP_019377109.1, 292 aa), D9778_RS11920 (WP_040954510.1, 365 aa), D9778_RS12425 (WP_121615689.1, 576 aa)
- AspB, Alanine aminotransferase (COG0436; EC 2.6.1.2): D9778_RS03565 (WP_121614896.1, 387 aa), D9778_RS05305 (WP_121616521.1, 392 aa), D9778_RS10770 (WP_121616541.1, 394 aa), D9778_RS12710 (WP_121615716.1, 393 aa)
Not found in this genome: TyrB (COG1448)
